# Selenocompound metabolism - Actinomyces marmotae
KEGG pathway amam00450
Organism: Actinomyces marmotae (Prokaryotes > Bacteria > Actinomycetota > Actinomyces)
The steps and any description are KEGG's general ones. This genome's genes are matched to them by orthology.
Class: Metabolism > Metabolism of other amino acids

[Reactions]
  L-Selenocysteine => L-Alanine + Hydrogen selenide. L-Selenocysteine + Reduced acceptor <=> Hydrogen selenide + L-Alanine + Acceptor (R03599, EC 4.4.1.16). Catalysed by cysteine desulfurase / selenocysteine lyase: HPC72_06050.
  Selenate => Adenylyl selenate. ATP + Selenate <=> Diphosphate + Adenylyl selenate (R04929, EC 2.7.7.4). Catalysed by sulfate adenylyltransferase subunit 1: HPC72_07350; sulfate adenylyltransferase subunit 2: cysD (HPC72_07345).
  L-Selenocysteine => L-Selenocystathionine. O-Phosphorylhomoserine + L-Selenocysteine <=> L-Selenocystathionine + Orthophosphate (R04944, EC 2.5.1.48). Catalysed by cystathionine gamma-synthase: HPC72_00325.
  L-Selenocystathionine => Selenohomocysteine. L-Selenocystathionine + H2O <=> Selenohomocysteine + Ammonia + Pyruvate (R04941, EC 4.4.1.13). Catalysed by cysteine-S-conjugate beta-lyase: HPC72_06825.
  Selenohomocysteine => L-Selenomethionine. Selenohomocysteine + 5-Methyltetrahydropteroyltri-L-glutamate <=> L-Selenomethionine + Tetrahydropteroyltri-L-glutamate (R09365, EC 2.1.1.14). Catalysed by 5-methyltetrahydropteroyltriglutamate--homocysteine methyltransferase: HPC72_04205, metE (HPC72_00990).
  L-Selenomethionine => Selenomethionyl-tRNA(Met). ATP + L-Selenomethionine + tRNA(Met) <=> AMP + Diphosphate + Selenomethionyl-tRNA(Met) (R04773, EC 6.1.1.10). Catalysed by methionyl-tRNA synthetase: HPC72_09005.
  L-Selenocysteine => L-Selenocystathionine. O-Succinyl-L-homoserine + L-Selenocysteine <=> L-Selenocystathionine + Succinate (R04946, EC 2.5.1.48). Catalysed by cystathionine gamma-synthase: HPC72_00325.
  Selenite => Hydrogen selenide. Hydrogen selenide + 3 NADP+ + 3 H2O <=> Selenite + 3 NADPH + 5 H+ (R03596, EC 1.8.1.9). Catalysed by thioredoxin reductase (NADPH): trxB (HPC72_09950).
  Methylselenic acid => Methaneselenol. 2 NADPH + 2 H+ + Methylselenic acid <=> 2 NADP+ + 2 H2O + Methaneselenol (R09372, EC 1.8.1.9). Catalysed by thioredoxin reductase (NADPH): trxB.

[Compounds on the reference map, across all species]
Protein; L-Alanine; Hydrogen selenide; Dimethyl selenide; Selenophosphoric acid; L-Selenomethionine; Selenomethionyl-tRNA(Met); Selenite; Adenylyl selenate; L-Selenocysteine; Se-Methyl-L-selenocysteine; Se-Methylselenomethionine; gamma-Glutamyl-Se-methylselenocysteine; Selenate; Selenohomocysteine; L-Selenocystathionine; Methaneselenol; L-Seryl-tRNA(Sec); L-Selenocysteinyl-tRNA(Sec); O-Phosphoseryl-tRNA(Sec); Selenodiglutathione; Glutathioselenol; Trimethylselenonium; 1-Methylseleno-N-acetyl-D-galactosamine; Methylselenic acid; Methylselenopyruvate; Methylselenocysteine Se-oxide
